MapMan bin: Protein translocation > nucleus > nuclear pore complex (NPC) > inner ring > scaffold nucleoporin (NUP155)
Species: Beta vulgaris subsp. vulgaris
Database: MapMan bin assignment (MapMan store resource 534)
Identifier: 23.5.1.2.3
Parent bin: Protein translocation > nucleus > nuclear pore complex (NPC) > inner ring

Genes assigned to this bin (1):
- bv3_059730_mzxk
